Organism: Chenopodium quinoa
Source: MapMan bin assignment (PLAZA 5.0)

Genes assigned to this bin (1):
- LOC110736225 (translocation protein SEC62-like)

MapMan bin: Protein translocation > endoplasmic reticulum > co-translational insertion system > accessory component Sec62
Identifier: 23.3.1.4
Parent bin: Protein translocation > endoplasmic reticulum > co-translational insertion system
